Organism: Dokdonia donghaensis DSW-1. Proteins placed by automatic annotation (unreviewed entries).

Sub-pathway: dUMP from dCTP (dUTP route)
Step 2 of 2: dUTP diphosphatase (EC 3.6.1.23). Genes: dut (NV36_09065, A0A0A2GUR4)
  dUTP + H2O = dUMP + diphosphate + H(+) [RHEA:10248]

Pathway: dUMP biosynthesis (pyrimidine metabolism) in Dokdonia donghaensis DSW-1.
